Organism: Gallus gallus

Inferred computationally, by protein orthology, from the curated human pathway; names of forms and residue numbers follow that pathway's proteins.

Steps, following the curated links (steps without a link are placed after those that make their inputs):

Reaction 1: ACLY tetramer transforms CIT to Ac-CoA
ATP + Citrate + CoA-SH → ADP + OA + Ac-CoA + Pi
Location: cytosol
Enzyme or catalyst: ACLY tetramer, ATP citrate synthase activity (EC 2.3.3.8)
Activators (+): MORC1
Where:
  CoA-SH = coenzyme A(4-)
  OA = oxaloacetate(2-)
  Ac-CoA = acetyl-CoA(4-)
  ACLY tetramer = complex of 4 ACLY
References, PMID: 22102020, 33917812, 37051670, 1371749, 24286864, 36581208, 23932781
Follows, from another pathway: SLC25A1 exchanges CIT and MAL
Leads to: step 2
Leads on, in another pathway, to: 2 acetyl-CoA => acetoacetyl-CoA + CoA; Btn-ACACB:2Mn2+ polymer carboxylates Ac-CoA to form Mal-CoA; Formation of Malonyl-CoA from Acetyl-CoA

Reaction 2: Formation of Malonyl-CoA from Acetyl-CoA (liver)
Ac-CoA + ATP + HCO3- → ADP + H+ + Pi + Mal-CoA
Location: cytosol
Enzyme or catalyst: Btn-ACACA, acetyl-CoA carboxylase activity (EC 6.4.1.2)
Activators (+): Citrate
Where:
  HCO3- = hydrogencarbonate
  Mal-CoA = malonyl-CoA(5-)
  Btn-ACACA: with N6-biotinyl-L-lysine at 786
References, PMID: 16854592, 18455495, 7732023
Leads to: step 6

Reaction 3: SLC27A2 ligates CoA to bempedoic acid to form ETC-1002-CoA
ATP + bempedoic acid + CoA-SH → PPi + AMP + ETC-1002-CoA
Location: cytosol
Enzyme or catalyst: SLC27A2(1-620) [endoplasmic reticulum membrane], long-chain fatty acid-CoA ligase activity (EC 6.2.1.3)
Where:
  bempedoic acid = bempedoic acid [Guide to Pharmacology:8321]
  ETC-1002-CoA = bempedoic acid [Guide to Pharmacology:8321]
References, PMID: 27892461
Leads to: step 4

Reaction 4: ACLY tetramer binds ETC-1002-CoA
ACLY tetramer + ETC-1002-CoA → ACLY tetramer:ETC-1002-CoA
Location: cytosol
Where:
  ACLY tetramer:ETC-1002-CoA = complex of ACLY tetramer, ETC-1002-CoA
References, PMID: 23118444, 27892461

Reaction 5: Formation of fatty acid synthase (FAS) dimer
2 phospho-FASN → FASN dimer
Location: cytosol
Enzyme or catalyst: phospho-FASN, fatty acid synthase activity (EC 2.3.1.85)
Where:
  phospho-FASN: with O-phosphopantetheine-L-serine at 2156
  FASN dimer = complex of 2 phospho-FASN
References, PMID: 18455495
Leads to: step 6

Reaction 6: Conversion of malonyl-CoA and acetyl-CoA to palmitate
14 NADPH + Ac-CoA + 14 H+ + 7 Mal-CoA → 7 CO2 + 6 H2O + PALM + 8 CoA-SH + 14 NADP+
Location: cytosol
Enzyme or catalyst: FASN dimer, fatty acid synthase activity (EC 2.3.1.85)
Where:
  PALM = hexadecanoate
References, PMID: 12689621, 7567999

Reaction 7: SCD desaturates ST-CoA to OLE-CoA
2 Fe(2+)Cb5 + 2 H+ + O2 + ST-CoA → 2 Fe(3+)Cb5 + 2 H2O + OLE-CoA
Location: cytosol
Enzyme or catalyst: SCD dimer [endoplasmic reticulum membrane], stearoyl-CoA 9-desaturase activity (EC 1.14.19.1)
Where:
  Fe(2+)Cb5 = ferrocytochrome b5
  ST-CoA = stearoyl-CoA(4-)
  Fe(3+)Cb5 = ferricytochrome b5
  OLE-CoA = oleoyl-CoA(4-)
  SCD dimer = complex of 2 SCD
References, PMID: 10229681, 15610069, 7909540
Follows, from another pathway: TECR,TECRL dehydrogenate TOD-CoA to ST-CoA

Reaction 8: SCD5 desaturates ST-CoA to OLE-CoA
2 Fe(2+)Cb5 + 2 H+ + O2 + ST-CoA → 2 Fe(3+)Cb5 + 2 H2O + OLE-CoA
Location: cytosol
Enzyme or catalyst: SCD5 dimer [endoplasmic reticulum membrane], stearoyl-CoA 9-desaturase activity (EC 1.14.19.1)
Where:
  SCD5 dimer = complex of 2 SCD5
References, PMID: 15907797, 15610069
Follows, from another pathway: TECR,TECRL dehydrogenate TOD-CoA to ST-CoA

Reaction 9: PPT1 hydrolyses palmitoylated proteins
H2O + PALM:protein → protein + H+ + PALM
Location: lysosomal lumen
Enzyme or catalyst: PPT1, palmitoyl-(protein) hydrolase activity (EC 3.1.2.22)
Where:
  PALM:protein = complex of protein, PALM
References, PMID: 23700546, 20470824, 7916016, 7901201, 22465940

Reaction 10: 2xHSD17B8:2xCBR4 reduces 3OA-ACP to 3HA-ACP
NADPH + H+ + 3OA-ACP → NADP+ + 3HA-ACP
Location: mitochondrial matrix
Enzyme or catalyst: 2xHSD17B8:2xCBR4, 3-oxoacyl-[acyl-carrier-protein] reductase (NADPH) activity (active unit: CBR4) (EC 1.1.1.100)
Where:
  3OA-ACP = O-(S-3-oxoacylpantetheine-4'-phosphoryl)-L-serine(1-) residue
  3HA-ACP = O-[S-(3R)-3-hydroxyacylpantetheine-4'-phosphoryl]serine(1-) residue
  2xHSD17B8:2xCBR4 = complex of 2 LOC121106957, 2 CBR4
References, PMID: 19571038, 25203508, 15668256, 17978863

Reaction 11: RPP14 (HTD2) dehydrates 3HA-CoA to t2E-CoA
3HA-CoA → t2E-CoA + H2O
Location: mitochondrial matrix
Enzyme or catalyst: HTD2 (RPP14), 3-hydroxyacyl-CoA dehydratase activity (EC 4.2.1.150, 4.2.1.74)
Where:
  3HA-CoA = (R)-3-hydroxyacyl-CoA(4-)
  t2E-CoA = 2,3-trans-enoyl CoA(4-)
References, PMID: 17898086

Participating genes (sub-pathways included) (30): ACACA, ACLY, ACSBG1, ACSL1, ACSL3, ACSL4, ACSL5, ACSL6, CBR4, ELOVL1, ELOVL2, ELOVL3, ELOVL5, ELOVL7, FASN, HACD1, HACD2, HACD3, HACD4, HSD17B12, HSD17B3, LOC107050163, LOC121106957, MORC1, PPT1, RPP14, SCD, SCD5, SLC27A2, TECRL

These steps make up the pathway: Fatty acyl-CoA biosynthesis
Reactome R-GGA-75105; GO: fatty-acyl-CoA biosynthetic process (GO:0046949)

Parent pathway: Fatty acid metabolism
Sub-pathways:
- Synthesis of very long-chain fatty acyl-CoAs

References, PMID: 25360565